S-adenosyl-L-methionine biosynthesis in Methylophaga lonarensis MPL

Class: Amino-acid biosynthesis. Proteins placed by automatic annotation (unreviewed entries).

Sub-pathway: S-adenosyl-L-methionine from L-methionine
Step 1 of 1: methionine adenosyltransferase (EC 2.5.1.6). Genes: metK (MPL1_01747, M7P3I1)
  L-methionine + ATP + H2O = S-adenosyl-L-methionine + phosphate + diphosphate [RHEA:21080]
